Urate degradation in Reyranella soli

Class: Purine metabolism. Proteins placed by automatic annotation (unreviewed entries).

Sub-pathway: (S)-allantoin from urate
Step 3 of 3: 2-oxo-4-hydroxy-4-carboxy-5-ureidoimidazoline decarboxylase (EC 4.1.1.97); hydroxyisourate hydrolase (EC 3.5.2.17). Genes: RSO01_03650 (A0A512N2J1)
  5-hydroxy-2-oxo-4-ureido-2,5-dihydro-1H-imidazole-5-carboxylate + H(+) = (S)-allantoin + CO2 [RHEA:26301]
  5-hydroxyisourate + H2O = 5-hydroxy-2-oxo-4-ureido-2,5-dihydro-1H-imidazole-5-carboxylate + H(+) [RHEA:23736]
